Organism: Pseudomonas nicosulfuronedens. Proteins placed by automatic annotation (unreviewed entries).

Sub-pathway: betaine from betaine aldehyde
Step 1 of 1: betaine-aldehyde dehydrogenase (EC 1.2.1.8); choline dehydrogenase (EC 1.1.99.1). Genes: betA (FAS41_13915, A0A5R9RL83)
  betaine aldehyde + NAD(+) + H2O = glycine betaine + NADH + 2 H(+) [RHEA:15305]
  choline + A = betaine aldehyde + AH2 [RHEA:17433]
Step 1 of 1: betaine-aldehyde dehydrogenase (EC 1.2.1.8). Genes: betB (FAS41_13920, A0A5R9R206)
  betaine aldehyde + NAD(+) + H2O = glycine betaine + NADH + 2 H(+) [RHEA:15305]
  betaine aldehyde + NADP(+) + H2O = glycine betaine + NADPH + 2 H(+) [RHEA:30067]

Not placed at a step:
Other members. Genes: betI (FAS41_13925, A0A5R9R236)

Pathway: betaine biosynthesis via choline pathway (amine and polyamine biosynthesis) in Pseudomonas nicosulfuronedens.
